# Regulation of lipolysis in adipocytes - Macaca mulatta (rhesus monkey)
KEGG pathway mcc04923
Organism: Macaca mulatta (rhesus monkey) (Eukaryotes > Animals > Mammals > Primates)
Projected from a reference pathway through KEGG orthologs, so not all of it need apply to this organism.
Class: Organismal Systems > Endocrine system

Lipolysis in adipocytes, the hydrolysis of triacylglycerol (TAG) to release fatty acids (FAs) and glycerol for use by other organs as energy substrates, is a unique function of white adipose tissue. Lipolysis is under tight hormonal control. During fasting, catecholamines, by binding to Gs-coupled-adrenergic receptors (-AR), activate adenylate cyclase (AC) to increase cAMP and activate protein kinase A (PKA). PKA phosphorylates target protein such as hormone-sensitive lipase (HSL) and perilipin 1 (PLIN). PLIN phosphorylation is a key event in the sequential activation of TAG hydrolysis involving adipose triglyceride lipase (ATGL), HSL, and monoglyceride lipase (MGL). During the fed state, insulin, through activation of phosphodiesterase-3B (PDE-3B), inhibits catecholamine-induced lipolysis via the degradation of cAMP.

Interactions and regulation (reference wiring, genes placed by orthology)
- Key: -> activation, -| inhibition, => induced expression, =| repressed expression, --- binding, -+- dissociation, ..> indirect effect, -/- lost interaction, ... state change.
- Corticosterone => PNPLA2 (indirect effect)
- PNPLA2 --- ABHD5
- TSHB/CGA -> TSHR
- TSHR -> 100424899 [GNAS]/694289 [GNAS]
- 100424899 [GNAS]/694289 [GNAS] -> ADCY1 group (ADCY1, ADCY2, ADCY3, ADCY4, ADCY5, ADCY6, ADCY7, ADCY8, ADCY9)
- ADCY1 group -> 3',5'-Cyclic AMP
- 3',5'-Cyclic AMP -> PRKACG/PRKACB/PRKACA
- PRKACG/PRKACB/PRKACA -> PLIN1; LIPE (phosphorylation)
- L-Adrenaline -> ADRB1/ADRB2/ADRB3
- ADRB1/ADRB2/ADRB3 -> 100424899 [GNAS]/694289 [GNAS]
- L-Noradrenaline -> ADRB1/ADRB2/ADRB3
- CIDEC --- PLIN1
- FABP9/FABP4 --- Fatty acid
- NPPA -> NPR1
- NPR1 -> 3',5'-Cyclic GMP
- 3',5'-Cyclic GMP -> PRKG1/PRKG2
- PRKG1/PRKG2 -> PLIN1; LIPE (phosphorylation)
- INS -> INSR
- INSR -> IRS1/IRS2/IRS4
- INSR -> PLAAT3/PLAAT2 (indirect effect)
- INSR =| PNPLA2 (indirect effect)
- PLAAT3/PLAAT2 -> Arachidonate
- IRS1/IRS2/IRS4 -> PIK3CA group (PIK3CA, PIK3CD, PIK3CB, PIK3R1, PIK3R3, PIK3R2)
- PIK3CA group -> AKT1/AKT2/AKT3 (indirect effect)
- AKT1/AKT2/AKT3 -> PDE3B
- Adenosine -> ADORA1
- ADORA1 -> GNAI3/GNAI2/GNAI1
- GNAI3/GNAI2/GNAI1 -| ADCY1 group
- Prostaglandin E2 -> PTGER3
- PTGER3 -> GNAI3/GNAI2/GNAI1
- NPY -> NPY1R/NPY4R
- NPY1R/NPY4R -> GNAI3/GNAI2/GNAI1

Genes
- PTGS1 (698213): prostaglandin G/H synthase 1 isoform X1 [K00509; EC 1.14.99.1]
- PIK3CA (709959): phosphatidylinositol 4,5-bisphosphate 3-kinase catalytic subunit alpha isoform [K00922; EC 2.7.1.153]
- PIK3CD (710552): phosphatidylinositol 4,5-bisphosphate 3-kinase catalytic subunit delta isoform isoform X1 [K00922; EC 2.7.1.153]
- PIK3CB (716098): phosphatidylinositol 4,5-bisphosphate 3-kinase catalytic subunit beta isoform isoform X1 [K00922; EC 2.7.1.153]
- MGLL (100429242): monoglyceride lipase isoform X1 [K01054; EC 3.1.1.23]
- PIK3R1 (698996): phosphatidylinositol 3-kinase regulatory subunit alpha [K02649]
- PIK3R3 (707310): phosphatidylinositol 3-kinase regulatory subunit gamma [K02649]
- PIK3R2 (719367): phosphatidylinositol 3-kinase regulatory subunit beta [K02649]
- ADRB1 (100426598): beta-1 adrenergic receptor [K04141]
- ADRB2 (710146): beta-2 adrenergic receptor [K04142]
- ADRB3 (699129): beta-3 adrenergic receptor [K04143]
- NPY1R (574206): neuropeptide Y receptor type 1 [K04204]
- NPY4R (694492): pancreatic polypeptide receptor 1 [K04204]
- TSHR (574251): thyrotropin receptor precursor [K04249]
- PTGER3 (703398): prostaglandin E2 receptor EP3 subtype isoform X2 [K04260]
- ADORA1 (703638): adenosine receptor A1 [K04265]
- PRKACG (700652): cAMP-dependent protein kinase catalytic subunit gamma [K04345; EC 2.7.11.11]
- PRKACB (709728): cAMP-dependent protein kinase catalytic subunit beta [K04345; EC 2.7.11.11]
- PRKACA (718632): cAMP-dependent protein kinase catalytic subunit alpha isoform X1 [K04345; EC 2.7.11.11]
- AKT1 (697747): RAC-alpha serine/threonine-protein kinase [K04456; EC 2.7.11.1]
- AKT2 (700591): RAC-beta serine/threonine-protein kinase [K04456; EC 2.7.11.1]
- AKT3 (714717): RAC-gamma serine/threonine-protein kinase [K04456; EC 2.7.11.1]
- INS (704534): insulin [K04526]
- INSR (706009): LOW QUALITY PROTEIN: insulin receptor [K04527; EC 2.7.10.1]
- GNAI3 (699310): guanine nucleotide-binding protein G(k) subunit alpha [K04630]
- GNAI2 (703780): guanine nucleotide-binding protein G(i) subunit alpha-2 [K04630]
- GNAI1 (708940): guanine nucleotide-binding protein G(i) subunit alpha-1 isoform X1 [K04630]
- 100424899: neuroendocrine secretory protein 55 [K04632]
- 694289: guanine nucleotide-binding protein G(s) subunit alpha isoforms XLas isoform X2 [K04632]
- NPY (574114): pro-neuropeptide Y precursor [K05232]
- TSHB (709374): thyrotropin subunit beta [K05251]
- IRS2 (698536): insulin receptor substrate 2 [K07187]
- LIPE (707997): hormone-sensitive lipase [K07188; EC 3.1.1.79]
- PRKG1 (703356): cGMP-dependent protein kinase 1 isoform X2 [K07376; EC 2.7.11.12]
- ADCY1 (697230): adenylate cyclase type 1 isoform X1 [K08041; EC 4.6.1.1]
- ADCY2 (695328): adenylate cyclase type 2 [K08042; EC 4.6.1.1]
- ADCY3 (693523): adenylate cyclase type 3 [K08043; EC 4.6.1.1]
- ADCY4 (714684): adenylate cyclase type 4 isoform X1 [K08044; EC 4.6.1.1]
- ADCY5 (715897): adenylate cyclase type 5 [K08045; EC 4.6.1.1]
- ADCY6 (707978): adenylate cyclase type 6 isoform X1 [K08046; EC 4.6.1.1]
- ADCY7 (694730): adenylate cyclase type 7 [K08047; EC 4.6.1.1]
- ADCY8 (695792): adenylate cyclase type 8 isoform X1 [K08048; EC 4.6.1.1]
- ADCY9 (706789): adenylate cyclase type 9 isoform X1 [K08049; EC 4.6.1.1]
- CGA (697859): glycoprotein hormones alpha chain [K08522]
- FABP9 (701222): fatty acid-binding protein 4, adipocyte [K08753]
- FABP4 (701365): fatty acid-binding protein, adipocyte [K08753]
- PLIN1 (706465): perilipin-1 isoform X1 [K08768]
- AQP7 (702836): aquaporin-7 isoform X4 [K08771]
- PTGS2 (716671): prostaglandin G/H synthase 2 [K11987; EC 1.14.99.1]
- NPR1 (715598): atrial natriuretic peptide receptor 1 isoform X1 [K12323; EC 4.6.1.2]
- NPPA (714994): natriuretic peptides A [K12334]
- PDE3B (698954): cGMP-inhibited 3',5'-cyclic phosphodiesterase B isoform X1 [K13296; EC 3.1.4.17]
- ABHD5 (716821): 1-acylglycerol-3-phosphate O-acyltransferase ABHD5 [K13699; EC 2.3.1.51]
- IRS1 (707870): insulin receptor substrate 1 [K16172]
- PNPLA2 (700824): patatin-like phospholipase domain-containing protein 2 isoform X2 [K16816; EC 3.1.1.3]
- PLAAT3 (722178): HRAS-like suppressor 3 [K16817; EC 3.1.1.32, 3.1.1.4]
- PLAAT2 (722182): HRAS-like suppressor 2 [K16817; EC 3.1.1.32, 3.1.1.4]
- IRS4 (703846): insulin receptor substrate 4 [K17446]
- PRKG2 (696308): cGMP-dependent protein kinase 2 isoform X1 [K19477; EC 2.7.11.12]
- CIDEC (703021): cell death activator CIDE-C [K25878]
